Organism: Daucus carota
Source: MapMan bin assignment (PLAZA 5.0)

Genes assigned to this bin (1):
- DCAR_023486

MapMan bin: Protein homeostasis > protein quality control > ER Quality Control (ERQC) machinery > BiP chaperone system > nucleotide exchange factor (Sil1)
Identifier: 19.1.1.2.6
Parent bin: Protein homeostasis > protein quality control > ER Quality Control (ERQC) machinery > BiP chaperone system
